One subsystem of Aliivibrio_sp__S50_bc45__testmultiplegenomes_RAST_fbamodel_SEED_model (TheMEMOLab/SalmonMicrobialGenomeAtlas_SMGA), a genome-scale metabolic model of Aliivibrio sp.: 19 reactions and 7 genes.
The model file names no subsystems; reactions are grouped by the subsystem or pathway that their identifiers have in BiGG, VMH, KEGG or MetaCyc, so a group may be only a fragment of its pathway.

1. (S)-3-Hydroxytetradecanoyl-CoA:NAD+ oxidoreductase, EC 1.1.1.211, 1.1.1.35
   NAD + (S)-3-Hydroxytetradecanoyl-CoA <=> NADH + H+ + 3-Oxotetradecanoyl-CoA  (cytosol_0)
   Genes: Aliivibrio_sp._S50_bc45__testmultiplegenomes.RAST.CDS.3983

2. Lauroyl-CoA:acetyl-CoA C-acyltransferase, EC 2.3.1.16
   Acetyl-CoA + Lauroyl-CoA <=> CoA + 3-Oxotetradecanoyl-CoA  (cytosol_0)
   Genes: (Aliivibrio_sp._S50_bc45__testmultiplegenomes.RAST.CDS.2520 or Aliivibrio_sp._S50_bc45__testmultiplegenomes.RAST.CDS.557) or (Aliivibrio_sp._S50_bc45__testmultiplegenomes.RAST.CDS.557 or Aliivibrio_sp._S50_bc45__testmultiplegenomes.RAST.CDS.2520)

3. (S)-3-Hydroxyhexadecanoyl-CoA hydro-lyase, EC 4.2.1.17, 4.2.1.74
   (S)-3-Hydroxyhexadecanoyl-CoA <=> H2O + (2E)-Hexadecenoyl-CoA  (cytosol_0)
   Genes: Aliivibrio_sp._S50_bc45__testmultiplegenomes.RAST.CDS.558 or Aliivibrio_sp._S50_bc45__testmultiplegenomes.RAST.CDS.2519 or Aliivibrio_sp._S50_bc45__testmultiplegenomes.RAST.CDS.2373

4. (S)-Hydroxyhexanoyl-CoA:NAD+ oxidoreductase, EC 1.1.1.211, 1.1.1.35
   NAD + (S)-Hydroxyhexanoyl-CoA <=> NADH + H+ + 3-Oxohexanoyl-CoA  (cytosol_0)
   Genes: (Aliivibrio_sp._S50_bc45__testmultiplegenomes.RAST.CDS.2519 or Aliivibrio_sp._S50_bc45__testmultiplegenomes.RAST.CDS.558) or Aliivibrio_sp._S50_bc45__testmultiplegenomes.RAST.CDS.3983

5. butanoyl CoA acetyl CoA C butanoyltransferase, EC 2.3.1.16, 2.3.1.9
   Acetyl-CoA + Butyryl-CoA <=> CoA + 3-Oxohexanoyl-CoA  (cytosol_0)
   Genes: Aliivibrio_sp._S50_bc45__testmultiplegenomes.RAST.CDS.2520 or Aliivibrio_sp._S50_bc45__testmultiplegenomes.RAST.CDS.557

6. (S)-Hydroxyhexanoyl-CoA hydro-lyase, EC 4.2.1.-, 4.2.1.17, 4.2.1.74
   (S)-Hydroxyhexanoyl-CoA <=> H2O + (2E)-Hexenoyl-CoA  (cytosol_0)
   Genes: Aliivibrio_sp._S50_bc45__testmultiplegenomes.RAST.CDS.558 or Aliivibrio_sp._S50_bc45__testmultiplegenomes.RAST.CDS.2519 or Aliivibrio_sp._S50_bc45__testmultiplegenomes.RAST.CDS.2373

7. (S)-3-Hydroxyhexadecanoyl-CoA:NAD+ oxidoreductase, EC 1.1.1.211, 1.1.1.35
   NAD + (S)-3-Hydroxyhexadecanoyl-CoA <=> NADH + H+ + 3-Oxopalmitoyl-CoA  (cytosol_0)
   Genes: Aliivibrio_sp._S50_bc45__testmultiplegenomes.RAST.CDS.3983

8. myristoyl-CoA:acetylCoA C-myristoyltransferase, EC 2.3.1.155, 2.3.1.16
   Acetyl-CoA + Myristoyl-CoA <=> CoA + 3-Oxopalmitoyl-CoA  (cytosol_0)
   Genes: Aliivibrio_sp._S50_bc45__testmultiplegenomes.RAST.CDS.557 or Aliivibrio_sp._S50_bc45__testmultiplegenomes.RAST.CDS.2520

9. Hexanoyl-CoA:acetyl-CoA C-acyltransferase, EC 2.3.1.16
   Acetyl-CoA + Hexanoyl-CoA <=> CoA + 3-Oxooctanoyl-CoA  (cytosol_0)
   Genes: Aliivibrio_sp._S50_bc45__testmultiplegenomes.RAST.CDS.2520 or Aliivibrio_sp._S50_bc45__testmultiplegenomes.RAST.CDS.557

10. (S)-Hydroxyoctanoyl-CoA:NAD+ oxidoreductase, EC 1.1.1.211, 1.1.1.35
   NAD + (S)-Hydroxyoctanoyl-CoA <=> NADH + H+ + 3-Oxooctanoyl-CoA  (cytosol_0)
   Genes: Aliivibrio_sp._S50_bc45__testmultiplegenomes.RAST.CDS.3983

11. (S)-Hydroxydecanoyl-CoA hydro-lyase, EC 4.2.1.17, 4.2.1.74
   (S)-Hydroxydecanoyl-CoA <=> H2O + (2E)-Decenoyl-CoA  (cytosol_0)
   Genes: Aliivibrio_sp._S50_bc45__testmultiplegenomes.RAST.CDS.2373 or Aliivibrio_sp._S50_bc45__testmultiplegenomes.RAST.CDS.2519 or Aliivibrio_sp._S50_bc45__testmultiplegenomes.RAST.CDS.558

12. (S)-3-Hydroxydodecanoyl-CoA hydro-lyase, EC 4.2.1.17, 4.2.1.74
   (S)-3-Hydroxydodecanoyl-CoA <=> H2O + (2E)-Dodecenoyl-CoA  (cytosol_0)
   Genes: Aliivibrio_sp._S50_bc45__testmultiplegenomes.RAST.CDS.558 or Aliivibrio_sp._S50_bc45__testmultiplegenomes.RAST.CDS.2519 or Aliivibrio_sp._S50_bc45__testmultiplegenomes.RAST.CDS.2373

13. (S)-Hydroxydecanoyl-CoA:NAD+ oxidoreductase, EC 1.1.1.211, 1.1.1.35
   NAD + (S)-Hydroxydecanoyl-CoA <=> NADH + H+ + 3-Oxodecanoyl-CoA  (cytosol_0)
   Genes: Aliivibrio_sp._S50_bc45__testmultiplegenomes.RAST.CDS.3983

14. Octanoyl-CoA:acetyl-CoA C-acyltransferase, EC 2.3.1.16
   Acetyl-CoA + Octanoyl-CoA <=> CoA + 3-Oxodecanoyl-CoA  (cytosol_0)
   Genes: (Aliivibrio_sp._S50_bc45__testmultiplegenomes.RAST.CDS.557 or Aliivibrio_sp._S50_bc45__testmultiplegenomes.RAST.CDS.2520) or (Aliivibrio_sp._S50_bc45__testmultiplegenomes.RAST.CDS.2520 or Aliivibrio_sp._S50_bc45__testmultiplegenomes.RAST.CDS.557)

15. (S)-Hydroxyoctanoyl-CoA hydro-lyase, EC 4.2.1.17, 4.2.1.74
   (S)-Hydroxyoctanoyl-CoA <=> H2O + (2E)-Octenoyl-CoA  (cytosol_0)
   Genes: Aliivibrio_sp._S50_bc45__testmultiplegenomes.RAST.CDS.558 or Aliivibrio_sp._S50_bc45__testmultiplegenomes.RAST.CDS.2519 or Aliivibrio_sp._S50_bc45__testmultiplegenomes.RAST.CDS.2373

16. Decanoyl-CoA:acetyl-CoA C-acyltransferase, EC 2.3.1.16
   Acetyl-CoA + Decanoyl-CoA <=> CoA + 3-Oxododecanoyl-CoA  (cytosol_0)
   Genes: (Aliivibrio_sp._S50_bc45__testmultiplegenomes.RAST.CDS.2520 or Aliivibrio_sp._S50_bc45__testmultiplegenomes.RAST.CDS.557) or (Aliivibrio_sp._S50_bc45__testmultiplegenomes.RAST.CDS.2520 or Aliivibrio_sp._S50_bc45__testmultiplegenomes.RAST.CDS.557)

17. (S)-3-Hydroxydodecanoyl-CoA:NAD+ oxidoreductase, EC 1.1.1.211, 1.1.1.35
   NAD + (S)-3-Hydroxydodecanoyl-CoA <=> NADH + H+ + 3-Oxododecanoyl-CoA  (cytosol_0)
   Genes: Aliivibrio_sp._S50_bc45__testmultiplegenomes.RAST.CDS.3983

18. Palmitoyl-CoA hydrolase, EC 3.1.2.2, 3.1.2.22
   H2O + Palmitoyl-CoA => CoA + H+ + Palmitate  (cytosol_0)
   Genes: Aliivibrio_sp._S50_bc45__testmultiplegenomes.RAST.CDS.2227

19. (S)-3-Hydroxytetradecanoyl-CoA hydro-lyase, EC 4.2.1.17, 4.2.1.74
   (S)-3-Hydroxytetradecanoyl-CoA <=> H2O + (2E)-Tetradecenoyl-CoA  (cytosol_0)
   Genes: Aliivibrio_sp._S50_bc45__testmultiplegenomes.RAST.CDS.558 or Aliivibrio_sp._S50_bc45__testmultiplegenomes.RAST.CDS.2519 or Aliivibrio_sp._S50_bc45__testmultiplegenomes.RAST.CDS.2373

Subsystem: Fatty acid elongation